Clusters of the STRING functional association network
Organism: Xenorhabdus szentirmaii DSM 16338
Each line gives the genes, then the name.

CDL81229.1, CDL81230.1, CDL81232.1, CDL81239.1, CDL81464.1, CDL81763.1, CDL81764.1, CDL81767.1, CDL82247.1, CDL82248.1, CDL82748.1, CDL82749.1, tnpA, CDL84930.1, CDL85258.1, CDL85797.1 -> Mixed, incl. Transposase sub-family, and Transposase activity
CDL81229.1, CDL81230.1, CDL81232.1, CDL81239.1, CDL81464.1, CDL82247.1, CDL82248.1, CDL84930.1, CDL85258.1, CDL85797.1 -> Mixed, incl. Transposase sub-family, and DEDD transposase family
CDL81239.1, CDL81464.1, CDL82247.1, CDL82248.1, CDL85797.1 -> Transposase sub-family, and DEDD transposase family
CDL81010.1, CDL81011.1, CDL81012.1, CDL84190.1, CDL84192.1, CDL84193.1, CDL84921.1, CDL84922.1, CDL84923.1, CDL84925.1, CDL85798.1, CDL85799.1, CDL85800.1, CDL85801.1 -> Mixed, incl. Transposase, and HTH-like domain
CDL84921.1, CDL84922.1, CDL84923.1, CDL84925.1, CDL85798.1, CDL85799.1, CDL85800.1, CDL85801.1 -> Mixed, incl. Transposase, and HTH-like domain
CDL84932.1, C, CDL84934.1, cro, CDL84940.1, CDL84942.1 -> Mixed, incl. LexA-like, and Alpha/Beta hydrolase fold
CDL84868.1, CDL84869.1, CDL84870.1, yddM-3, CDL84872.1, CDL84873.1, CDL84874.1, CDL84875.1, CDL84876.1, CDL84878.1, CDL84879.1, CDL84880.1, CDL84881.1, CDL84882.1 -> Mostly uncharacterized, incl. PIN domain, and HNH nucleases
CDL84874.1, CDL84875.1, CDL84876.1, CDL84878.1, CDL84879.1 -> Mixed, incl. Mismatch repair
CDL84868.1, CDL84869.1, CDL84870.1, yddM-3, CDL84872.1, CDL84873.1 -> Mixed, incl. PIN domain, and HNH nucleases
CDL80617.1, CDL80619.1, CDL80620.1, CDL81688.1, CDL81689.1, CDL82614.1, CDL82615.1, paxT, CDL84641.1, CDL84642.1, CDL85184.1, CDL85185.1, CDL85186.1, CDL85187.1, CDL85188.1, CDL85189.1, repA-2 -> Mostly uncharacterized, incl. Antibiotic metabolic process, and Cyclic peptide transporter
CDL80617.1, CDL80619.1, CDL80620.1, CDL81688.1, CDL81689.1, CDL82614.1, CDL82615.1, paxT, CDL84641.1, CDL84642.1 -> Mixed, incl. Antibiotic metabolic process, and Cyclic peptide transporter
CDL80617.1, CDL80619.1, CDL80620.1, CDL81688.1, CDL81689.1 -> Mixed, incl. Antibiotic metabolic process
CDL85184.1, CDL85185.1, CDL85186.1, CDL85187.1, CDL85188.1 -> Mixed, incl. Lytic transglycosylase activity, and Cationic antimicrobial peptide (CAMP) resistance
CDL83085.1, CDL83086.1, rhtA, CDL83088.1, CDL83090.1, CDL83091.1 -> Mixed, incl. LOG family, and L-amino acid efflux transmembrane transporter activity
psuT, CDL81824.1, CDL81825.1, CDL81826.1, CDL81827.1, CDL81828.1, CDL81829.1, CDL81830.1, CDL81831.1, CDL81832.1, yegQ, CDL85569.1 -> Mixed, incl. Protein of unknown function DUF2829, and Concentrative nucleoside transporter, metazoan/bacterial
CDL81828.1, CDL81829.1, CDL81830.1, CDL81831.1, CDL81832.1 -> Uncharacterized
uhpC, uhpB, CDL80915.1, CDL80916.1, CDL80918.1, uhpT, CDL80921.1, CDL80922.1, CDL80923.1, CDL80924.1, fsr, CDL84654.1 -> Mixed, incl. Sugar phosphate transporter, and Histidine kinase
uhpT, CDL80921.1, CDL80922.1, CDL80923.1, CDL80924.1 -> Mixed, incl. Glycerate/sugar phosphate transporter, conserved site, and Protein of unknown function DUF2829
CDL80514.1, CDL80542.1, CDL80561.1, nemA, CDL80585.1, hmp, CDL81311.1, CDL81503.1, CDL81598.1, CDL81599.1, CDL81673.1, CDL81863.1, CDL81876.1, ygiD, CDL82436.1, ssuD, CDL82740.1, CDL82741.1, CDL82743.1, CDL82744.1, ssuD-2, CDL82746.1, CDL82747.1, hpcR, CDL82911.1, CDL82912.1, hpcC, hpcB, hpcD, gabD, hpcG, hpcH, ttuB, CDL82920.1, hpaB, hpaC, CDL83216.1, hpaC-2, CDL83817.1, ethA, yeaX, yeaW, CDL85009.1, CDL85447.1, CDL85556.1, iaaH-2, iaaM, CDL85559.1, carBb, CDL85561.1, CDL85562.1, CDL85563.1, CDL85728.1, CDL85729.1, CDL85730.1, CDL85731.1 -> Mixed, incl. Oxidoreductase activity, acting on paired donors, with incorporation or reduction of molecular oxygen, and Tyrosine metabolism
uhpC, uhpB, CDL80915.1, fsr, CDL84654.1 -> Mixed, incl. Histidine kinase, and Sugar phosphate transporter
CDL80514.1, CDL80561.1, nemA, CDL80585.1, hmp, CDL81311.1, CDL81503.1, CDL81598.1, CDL81599.1, CDL81673.1, CDL81863.1, CDL81876.1, ygiD, CDL82436.1, ssuD, hpcR, CDL82911.1, CDL82912.1, hpcC, hpcB, hpcD, gabD, hpcG, hpcH, ttuB, CDL82920.1, hpaB, hpaC, CDL83216.1, hpaC-2, CDL83817.1, ethA, yeaX, yeaW, CDL85009.1, CDL85447.1, CDL85556.1, iaaH-2, iaaM, CDL85559.1, carBb, CDL85561.1, CDL85562.1, CDL85563.1, CDL85728.1, CDL85729.1, CDL85730.1, CDL85731.1 -> Mixed, incl. Tyrosine metabolism, and Oxidoreductase activity, acting on paired donors, with incorporation or reduction of molecular oxygen
CDL81712.1, CDL81714.1, CDL83571.1, CDL83573.1, CDL84955.1, CDL84956.1, CDL84960.1, CDL84962.1 -> Mixed, incl. DsbB-like superfamily, and Lysozyme inhibitor LprI
CDL80514.1, CDL80561.1, nemA, CDL80585.1, hmp, CDL81311.1, CDL81598.1, CDL81599.1, CDL81673.1, CDL81863.1, CDL81876.1, ygiD, CDL82436.1, ssuD, CDL83216.1, CDL83817.1, ethA, yeaX, yeaW, CDL85009.1, CDL85447.1, CDL85556.1, iaaH-2, iaaM, CDL85559.1, carBb, CDL85561.1, CDL85562.1, CDL85563.1 -> Mixed, incl. Oxidoreductase activity, acting on paired donors, with incorporation or reduction of molecular oxygen, and Nitrotoluene degradation
CDL82588.1, CDL82590.1, CDL82593.1, CDL82594.1, CDL82595.1 -> Mixed, incl. 5-deoxynucleotidase activity, and Glycerolipid metabolism
CDL80514.1, CDL80585.1, hmp, CDL81311.1, CDL81598.1, CDL81599.1, CDL81673.1, CDL81863.1, CDL81876.1, ygiD, CDL82436.1, ssuD, CDL83216.1, CDL83817.1, ethA, yeaX, yeaW, CDL85009.1, CDL85447.1, CDL85559.1, carBb, CDL85561.1 -> Mixed, incl. Oxidoreductase activity, acting on paired donors, with incorporation or reduction of molecular oxygen, and Dioxygenase activity
CDL82951.1, CDL82952.1, sfsB-4, CDL82954.1, CDL82956.1, CDL82957.1 -> Mixed, incl. Phage integrase, N-terminal SAM-like domain, and Winged helix-turn-helix DNA-binding
XSR1_RS02095, CDL81056.1, CDL81059.1, CDL81061.1, CDL81063.1, CDL81064.1, CDL81065.1, CDL81067.1, CDL81068.1, CDL81069.1, CDL81070.1, CDL81075.1, CDL81076.1, CDL81077.1, CDL81078.1, CDL81080.1, CDL81081.1, CDL81082.1, CDL81083.1, CDL81084.1 -> Mixed, incl. Cro/C1-type helix-turn-helix domain, and ATPase, dynein-related, AAA domain
XSR1_RS02095, CDL81056.1, CDL81059.1, CDL81061.1, CDL81063.1, CDL81064.1, CDL81065.1, CDL81067.1, CDL81068.1, CDL81069.1, CDL81070.1 -> Mostly uncharacterized, incl. ATPase, dynein-related, AAA domain, and Von Willebrand factor, type A
CDL81059.1, CDL81061.1, CDL81063.1, CDL81064.1, CDL81065.1 -> Uncharacterized
CDL80585.1, hmp, CDL81598.1, CDL81599.1, CDL81673.1, ygiD, CDL83817.1, yeaX, yeaW, CDL85559.1, carBb, CDL85561.1 -> Mixed, incl. Dioxygenase, and Flavoprotein pyridine nucleotide cytochrome reductase-like, FAD-binding domain
CDL81075.1, CDL81076.1, CDL81077.1, CDL81078.1, CDL81080.1, CDL81081.1 -> Mostly uncharacterized, incl. Protein of unknown function DUF3396
CDL85219.1, CDL85220.1, CDL85221.1, CDL85222.1, CDL85223.1, CDL85249.1, CDL85250.1, CDL85251.1, CDL85252.1, CDL85253.1, CDL85254.1, CDL85255.1, CDL85256.1, CDL85257.1, CDL85769.1, CDL85770.1 -> Mixed, incl. Antirestriction protein, and Api92-like domain superfamily
CDL85253.1, CDL85254.1, CDL85255.1, CDL85256.1, CDL85257.1 -> Api92-like domain superfamily, and CbtA toxin of type IV toxin-antitoxin system
yeaX, yeaW, CDL85559.1, carBb, CDL85561.1 -> Dioxygenase
CDL85219.1, CDL85220.1, CDL85221.1, CDL85222.1, CDL85223.1 -> Mixed, incl. Lysozyme inhibitor LprI
CDL83603.1, CDL83604.1, CDL83605.1, CDL83606.1, CDL83607.1, CDL83608.1, CDL83609.1, CDL83610.1, CDL83611.1, CDL83612.1, CDL83613.1, CDL83614.1, pinE, CDL83616.1, CDL83617.1, CDL83618.1, CDL83619.1, CDL83620.1, CDL83621.1, CDL83622.1, CDL85464.1, CDL85465.1, CDL85468.1, CDL85469.1, CDL85470.1, CDL85471.1, CDL85472.1, CDL85473.1, CDL85474.1, CDL85475.1, CDL85476.1 -> Mostly uncharacterized, incl. Queuosine biosynthesis protein QueC, and Protein of unknown function DUF3383
CDL83603.1, CDL83604.1, CDL83605.1, CDL83606.1, CDL83607.1, CDL83608.1, CDL83609.1, CDL83610.1, CDL83611.1, CDL83612.1, CDL83613.1, CDL83614.1, pinE, CDL83616.1, CDL83617.1, CDL83618.1, CDL83619.1, CDL83620.1, CDL83621.1, CDL83622.1 -> Mostly uncharacterized, incl. Queuosine biosynthesis protein QueC, and TatD related DNase
CDL83603.1, CDL83604.1, CDL83605.1, CDL83606.1, CDL83607.1, CDL83608.1, CDL83609.1, CDL83610.1, CDL83611.1, CDL83612.1, CDL83613.1, CDL83614.1, pinE, CDL83616.1 -> Mostly uncharacterized, incl. Resolvase, N terminal domain, and Domain of unknown function DUF4158
CDL83605.1, CDL83606.1, CDL83607.1, CDL83608.1, CDL83609.1, CDL83610.1 -> Uncharacterized
CDL83611.1, CDL83612.1, CDL83613.1, CDL83614.1, pinE, CDL83616.1 -> Mixed, incl. Resolvase, N terminal domain, and Domain of unknown function DUF4158
